A KEGG organism pathway
Organism: Camelus ferus (Wild Bactrian camel) (Eukaryotes > Animals > Mammals > Artiodactyla)
The steps and any description are KEGG's general ones. This genome's genes are matched to them by orthology.

Interactions and regulation (reference wiring, genes placed by orthology):
- Prostaglandin I2 activates ADRB1 group (ADRB1, ADRB2, DRD1, DRD5, ADORA2A, HTR4, HTR6, PTGER2, ADCYAP1R1, VIPR2, CRHR1, CRHR2, LHCGR, TSHR, MC2R, GLP1R, GPR119, FSHR, GIPR).
- ADRB1 group activates 102509921 [GNAS]/102513869 [GNAS].
- 102509921 [GNAS]/102513869 [GNAS] activates ADCY1 group (ADCY1, ADCY2, ADCY3, ADCY4, ADCY5, ADCY6, ADCY7, ADCY8, ADCY9).
- ADCY1 group activates 3',5'-Cyclic AMP.
- 3',5'-Cyclic AMP activates HCN2/HCN4, CNGA1 group (CNGA1, CNGA2, CNGA3, CNGA4, CNGB3), RAPGEF3/RAPGEF4, PRKACB/PRKACA and POPDC1/POPDC2/POPDC3.
- RAPGEF3/RAPGEF4 activates RRAS/RRAS2, MAPK8/MAPK10/MAPK9 and RAP1A/RAP1B.
- RRAS/RRAS2 activates PLD1/PLD2 and PLCE1.
- PLCE1 activates Diacylglycerol and D-myo-Inositol 1,4,5-trisphosphate.
- PLD1/PLD2 activates Phosphatidate.
- RAP1A/RAP1B activates PLCE1, VAV2/VAV1/VAV3, ARAP3, AFDN, PIK3CD group (PIK3CD, PIK3CB, PIK3CA, PIK3R2, PIK3R1, 102505690 [PIK3R1_2_3]), BRAF and RAF1.
- VAV2/VAV1/VAV3 activates RAC1/RAC2/RAC3.
- RAC1/RAC2/RAC3 activates PAK1.
- ARAP3 inhibits RHOA.
- BRAF activates MAP2K1/MAP2K2 by phosphorylation.
- MAP2K1/MAP2K2 activates MAPK1/MAPK3 by phosphorylation.
- MAPK1/MAPK3 activates CREB1 group (CREB1, CREB3L2, CREB3, CREB3L3, CREB3L4, CREB3L1, CREB5) by phosphorylation.
- CREB1 group induces expression of BDNF, FOS and JUN.
- RAF1 activates MAP2K1/MAP2K2 by phosphorylation.
- PIK3CD group indirectly activates AKT2 group (AKT2, AKT3, AKT1, 102519101 [AKT]).
- PRKACB/PRKACA activates SOX9 and ORAI1.
- PRKACB/PRKACA inhibits BAD, RHOA, NFATC1, GLI3 and RAF1 by phosphorylation.
- PRKACB/PRKACA activates PPP1R1B, the complex of CREBBP/EP300 + CREB1 group, the complex of NFKB1/RELA + NFKBIA, PPARA, PLN, RYR2, GRIN1 group (GRIN1, GRIN2A, GRIN2B, GRIN2C, GRIN2D, GRIN3A, GRIN3B), GRIA1 group (GRIA1, GRIA2, GRIA3, GRIA4), CFTR, FXYD1, SLC9A1, ATP2B4 group (ATP2B4, ATP2B2, ATP2B1, ATP2B3), CACNA1C group (CACNA1C, CACNA1D, CACNA1F, CACNA1S), PDE3A group (PDE3A, PDE3B, PDE4C, PDE4D, PDE4A, PDE4B, PDE10A), 102520149 [LIPE] and TNNI3 by phosphorylation.
- PPP1R1B inhibits PPP1CA/PPP1CB/PPP1CC.
- PPP1CA/PPP1CB/PPP1CC inhibits CREB1 group.
- GLI3 induces expression of GLI1, PTCH1 and HHIP.
- NFATC1 induces expression of F2R.
- PPARA induces expression of ACOX1/ACOX3.
- SOX9 induces expression of AMH.
- RHOA activates ROCK1/ROCK2.
- ROCK1/ROCK2 inhibits PPP1R12A by phosphorylation.
- PPP1R12A inhibits MYL9 by dephosphorylation.
- FXYD1 binds ATP1A1 group (ATP1A1, ATP1A2, ATP1A4, ATP1A3, ATP1B1, ATP1B2, ATP1B3, ATP1B4).
- POPDC1/POPDC2/POPDC3 binds KCNK2.
- Oleoylethanolamide activates ADRB1 group.
- L-Adrenaline activates ADRB1 group and ADRB2 group (ADRB2, HTR1F, HTR1B, HTR1D, HTR1A, HTR1E, CHRM1, CHRM2, DRD2, GABBR1, GABBR2, ADORA1, EDNRA, NPY1R, SSTR1, SSTR2, SSTR5, HCAR1, FFAR2, SUCNR1, PTGER3, OXTR, GHSR, 102519215 [HCAR2_3]).
- ADRB2 group activates GNAI3/GNAI1/GNAI2.
- GNAI3/GNAI1/GNAI2 inhibits ADCY1 group.
- VIP activates ADRB1 group.
- GCG activates ADRB1 group.
- GPHA2/GPHB5 activates ADRB1 group.
- L-Noradrenaline activates ADRB1 group and ADRB2 group.
- CGA/TSHB activates ADRB1 group.
- GIP activates ADRB1 group.
- NPPA activates ADRB1 group.
- CRH activates ADRB1 group.
- CGA/FSHB activates ADRB1 group.
- ADCYAP1 activates ADRB1 group.
- POMC activates ADRB1 group.
- CGA/102510789 [LHB] activates ADRB1 group.
- Serotonin activates ADRB1 group and ADRB2 group.
- HCO3- activates ADCY10/102504883 [ADCY10].
- ADCY10/102504883 [ADCY10] activates 3',5'-Cyclic AMP.
- Calcium cation activates ADCY10/102504883 [ADCY10].
- Dopamine activates ADRB1 group and ADRB2 group.
- 3-Hydroxyoctanoate activates ADRB2 group.
- 4-Aminobutanoate activates ADRB2 group.
- EDN1/EDN2/EDN3 activates ADRB2 group.
- (S)-Lactate activates ADRB2 group.
- SST activates ADRB2 group.
- Adenosine activates ADRB1 group and ADRB2 group.
- Acetylcholine activates ADRB2 group.
- (R)-3-Hydroxybutanoate activates ADRB2 group.
- Succinate activates ADRB2 group.
- Prostaglandin E2 activates ADRB1 group and ADRB2 group.
- NPY activates ADRB2 group.
- GHRL activates ADRB2 group.
- OXT activates ADRB2 group.
- Calcium cation activates CALML6 group (CALML6, CALM2, CALM1, CALM3, CALML4, 102518712 [CALM]).
- CALML6 group activates ADCY1 group.
- CAMK2B group (CAMK2B, CAMK2A, CAMK2D, CAMK2G, CAMK4) inhibits ADCY1 group.
- CAMK2B group inhibits PDE3A group by phosphorylation.
- NFKB1/RELA induces expression of AMH.

Genes:
- ACOX1 (102512004): peroxisomal acyl-coenzyme A oxidase 1 isoform X2 [K00232; EC 1.3.3.6]
- ACOX3 (102515875): LOW QUALITY PROTEIN: peroxisomal acyl-coenzyme A oxidase 3 [K00232; EC 1.3.3.6]
- PIK3CD (102518643): LOW QUALITY PROTEIN: phosphatidylinositol 4,5-bisphosphate 3-kinase catalytic subunit delta isoform [K00922; EC 2.7.1.153]
- PIK3CB (102519994): phosphatidylinositol 4,5-bisphosphate 3-kinase catalytic subunit beta isoform [K00922; EC 2.7.1.153]
- PIK3CA (102523502): phosphatidylinositol 4,5-bisphosphate 3-kinase catalytic subunit alpha isoform [K00922; EC 2.7.1.153]
- PLD1 (102505040): phospholipase D1 isoform X3 [K01115; EC 3.1.4.4]
- PLD2 (102520901): phospholipase D2 isoform X2 [K01115; EC 3.1.4.4]
- ATP1A1 (102509736): LOW QUALITY PROTEIN: sodium/potassium-transporting ATPase subunit alpha-1 [K01539; EC 7.2.2.13]
- ATP1A2 (102516053): LOW QUALITY PROTEIN: sodium/potassium-transporting ATPase subunit alpha-2 [K01539; EC 7.2.2.13]
- ATP1A4 (102516646): LOW QUALITY PROTEIN: sodium/potassium-transporting ATPase subunit alpha-4 [K01539; EC 7.2.2.13]
- ATP1A3 (102517975): sodium/potassium-transporting ATPase subunit alpha-3 isoform X1 [K01539; EC 7.2.2.13]
- ATP1B1 (102505216): sodium/potassium-transporting ATPase subunit beta-1 [K01540]
- ATP1B2 (102508164): sodium/potassium-transporting ATPase subunit beta-2 [K01540]
- ATP1B3 (102517415): sodium/potassium-transporting ATPase subunit beta-3 [K01540]
- ATP1B4 (102520577): protein ATP1B4 isoform X3 [K01540]
- BAD (102523295): bcl2-associated agonist of cell death isoform X2 [K02158]
- CALML6 (102509134): LOW QUALITY PROTEIN: calmodulin-like protein 6 [K02183]
- CALM2 (102512134): calmodulin-2 [K02183]
- CALM1 (102512690): calmodulin-1 [K02183]
- CALM3 (102516816): calmodulin-3 [K02183]
- CALML4 (102517946): calmodulin-like protein 4 isoform X1 [K02183]
- 102518712: calmodulin [K02183]
- NFKB1 (102505905): nuclear factor NF-kappa-B p105 subunit isoform X1 [K02580]
- 102505690: phosphoinositide-3-kinase regulatory subunit alpha/beta/delta [K02649]
- PIK3R2 (102513205): phosphatidylinositol 3-kinase regulatory subunit beta isoform X1 [K02649]
- PIK3R1 (102520923): phosphatidylinositol 3-kinase regulatory subunit alpha isoform X2 [K02649]
- F2R (102506154): proteinase-activated receptor 1 isoform X1 [K03914]
- CHRM1 (102523660): muscarinic acetylcholine receptor M1 [K04129]
- CHRM2 (102509282): muscarinic acetylcholine receptor M2 [K04130]
- ADRB1 (116666991): beta-1 adrenergic receptor [K04141]
- ADRB2 (102514031): beta-2 adrenergic receptor [K04142]
- DRD1 (102507959): D(1A) dopamine receptor [K04144]
- DRD2 (102508088): D(2) dopamine receptor isoform X1 [K04145]
- HTR1F (102509273): 5-hydroxytryptamine receptor 1F [K04153]
- HTR1B (102510684): 5-hydroxytryptamine receptor 1B [K04153]
- HTR1D (102516783): 5-hydroxytryptamine receptor 1D [K04153]
- HTR1A (102520041): 5-hydroxytryptamine receptor 1A [K04153]
- HTR1E (102520087): 5-hydroxytryptamine receptor 1E [K04153]
- HTR4 (102511972): 5-hydroxytryptamine receptor 4 [K04160]
- HTR6 (102508141): 5-hydroxytryptamine receptor 6 [K04162]
- EDNRA (102518725): endothelin-1 receptor [K04197]
- MC2R (102510856): adrenocorticotropic hormone receptor [K04200]
- NPY1R (102513894): neuropeptide Y receptor type 1 [K04204]
- SSTR1 (106730346): somatostatin receptor type 1 isoform X1 [K04217]
- SSTR2 (102511850): somatostatin receptor type 2 [K04218]
- SSTR5 (102506499): somatostatin receptor type 5 [K04221]
- OXTR (102509573): oxytocin receptor [K04229]
- FSHR (102515177): follicle-stimulating hormone receptor isoform X1 [K04247]
- LHCGR (102519244): lutropin-choriogonadotropic hormone receptor isoform X1 [K04248]
- TSHR (102506391): thyrotropin receptor isoform X1 [K04249]
- PTGER2 (102511634): prostaglandin E2 receptor EP2 subtype isoform X1 [K04259]
- PTGER3 (102506688): LOW QUALITY PROTEIN: prostaglandin E2 receptor EP3 subtype [K04260]
- ADORA1 (102510349): adenosine receptor A1 isoform X2 [K04265]
- ADORA2A (102520969): adenosine receptor A2a [K04266]
- GHSR (102505906): growth hormone secretagogue receptor type 1 [K04284]
- FFAR2 (102503759): free fatty acid receptor 2 [K04328]
- PRKACB (102506255): cAMP-dependent protein kinase catalytic subunit beta isoform X1 [K04345; EC 2.7.11.11]
- PRKACA (102508985): cAMP-dependent protein kinase catalytic subunit alpha [K04345; EC 2.7.11.11]
- RAPGEF4 (102519185): Rap guanine nucleotide exchange factor 4 [K04351]
- RAP1A (102516450): ras-related protein Rap-1A [K04353]
- BDNF (102511705): LOW QUALITY PROTEIN: brain-derived neurotrophic factor [K04355]
- BRAF (102524100): serine/threonine-protein kinase B-raf [K04365; EC 2.7.11.1]
- RAF1 (102517521): RAF proto-oncogene serine/threonine-protein kinase isoform X1 [K04366; EC 2.7.11.1]
- MAP2K1 (102515937): dual specificity mitogen-activated protein kinase kinase 1 [K04368; EC 2.7.12.2]
- MAP2K2 (102511209): dual specificity mitogen-activated protein kinase kinase 2 isoform X1 [K04369; EC 2.7.12.2]
- MAPK1 (102517586): mitogen-activated protein kinase 1 [K04371; EC 2.7.11.24]
- MAPK3 (102521659): mitogen-activated protein kinase 3 [K04371; EC 2.7.11.24]
- FOS (102519397): proto-oncogene c-Fos [K04379]
- RAC1 (102516893): ras-related C3 botulinum toxin substrate 1 isoform X1 [K04392]
- PAK1 (102514942): serine/threonine-protein kinase PAK 1 [K04409; EC 2.7.11.1]
- MAPK8 (102503577): mitogen-activated protein kinase 8 isoform X1 [K04440; EC 2.7.11.24]
- MAPK10 (102509448): mitogen-activated protein kinase 10 isoform X1 [K04440; EC 2.7.11.24]
- MAPK9 (102518561): mitogen-activated protein kinase 9 isoform X1 [K04440; EC 2.7.11.24]
- NFATC1 (102523589): nuclear factor of activated T-cells, cytoplasmic 1 isoform X1 [K04446]
- JUN (102516943): transcription factor AP-1 [K04448]
- AKT2 (102503460): RAC-beta serine/threonine-protein kinase isoform X1 [K04456; EC 2.7.11.1]
- AKT3 (102515350): RAC-gamma serine/threonine-protein kinase isoform X1 [K04456; EC 2.7.11.1]
- 102519101: RAC-gamma serine\/threonine-protein kinase-like [K04456; EC 2.7.11.1]
- AKT1 (106729149): LOW QUALITY PROTEIN: RAC-alpha serine/threonine-protein kinase [K04456; EC 2.7.11.1]
- CREBBP (102505509): CREB-binding protein [K04498; EC 2.3.1.48]
- EP300 (102515619): histone acetyltransferase p300 [K04498; EC 2.3.1.48]
- RHOA (102507993): transforming protein RhoA [K04513]
- ROCK1 (102520724): rho-associated protein kinase 1 isoform X1 [K04514; EC 2.7.11.39]
- CAMK2B (102506589): calcium/calmodulin-dependent protein kinase type II subunit beta isoform X1 [K04515; EC 2.7.11.17]
- CAMK2A (102512557): calcium/calmodulin-dependent protein kinase type II subunit alpha isoform X1 [K04515; EC 2.7.11.17]
- CAMK2D (102521522): calcium/calmodulin-dependent protein kinase type II subunit delta isoform X1 [K04515; EC 2.7.11.17]
- CAMK2G (102522167): calcium/calmodulin-dependent protein kinase type II subunit gamma isoform X1 [K04515; EC 2.7.11.17]
- CRHR1 (102507830): corticotropin-releasing factor receptor 1 isoform X1 [K04578]
- CRHR2 (102511635): corticotropin-releasing factor receptor 2 isoform X1 [K04579]
- GIPR (102508505): gastric inhibitory polypeptide receptor isoform X1 [K04580]
- GLP1R (102524563): LOW QUALITY PROTEIN: glucagon-like peptide 1 receptor [K04581]
- ADCYAP1R1 (102520134): pituitary adenylate cyclase-activating polypeptide type I receptor isoform X1 [K04587]
- VIPR2 (102520056): LOW QUALITY PROTEIN: vasoactive intestinal polypeptide receptor 2 [K04590]
- GABBR1 (102513730): LOW QUALITY PROTEIN: gamma-aminobutyric acid type B receptor subunit 1 [K04615]
- GABBR2 (102522913): gamma-aminobutyric acid type B receptor subunit 2 isoform X1 [K04615]
- GNAI3 (102504487): guanine nucleotide-binding protein G(i) subunit alpha [K04630]
- GNAI1 (102518290): guanine nucleotide-binding protein G(i) subunit alpha-1 isoform X1 [K04630]
- GNAI2 (102522331): guanine nucleotide-binding protein G(i) subunit alpha-2 [K04630]
- 102509921: neuroendocrine secretory protein 55 [K04632]
- 102513869: guanine nucleotide-binding protein G(s) subunit alpha isoform X1 [K04632]
- AMH (102522839): muellerian-inhibiting factor isoform X1 [K04665]
- NFKBIA (102519409): NF-kappa-B inhibitor alpha [K04734]
- RELA (102506204): transcription factor p65 isoform X1 [K04735]
- CACNA1C (102524149): LOW QUALITY PROTEIN: voltage-dependent L-type calcium channel subunit alpha-1C [K04850]
- CACNA1D (102504854): voltage-dependent L-type calcium channel subunit alpha-1D isoform X1 [K04851]
- CACNA1F (102504151): voltage-dependent L-type calcium channel subunit alpha-1F isoform X1 [K04853]
- CACNA1S (102507309): voltage-dependent L-type calcium channel subunit alpha-1S isoform X1 [K04857]
- KCNK2 (102509102): potassium channel subfamily K member 2 isoform X1 [K04913]
- CNGA1 (102514234): cyclic nucleotide gated channel alpha 1 [K04948]
- CNGA2 (102505112): cyclic nucleotide gated channel alpha 2 [K04949]
- CNGA3 (102523722): cyclic nucleotide gated channel alpha 3 [K04950]
- CNGA4 (102509342): cyclic nucleotide gated channel alpha 4 [K04951]
- CNGB3 (102509725): cyclic nucleotide gated channel beta 3 [K04953]
- HCN2 (102523712): hyperpolarization activated cyclic nucleotide-gated potassium channel 2 [K04955]
- HCN4 (102503493): hyperpolarization activated cyclic nucleotide-gated potassium channel 4 [K04957]
- RYR2 (102523222): ryanodine receptor 2 [K04962]
- CFTR (102505598): cystic fibrosis transmembrane conductance regulator isoform X1 [K05031; EC 5.6.1.6]
- GRIA1 (102513727): glutamate receptor 1 isoform X1 [K05197]
- GRIA2 (102509459): LOW QUALITY PROTEIN: glutamate receptor 2 [K05198]
- GRIA3 (102508750): glutamate receptor 3 isoform X1 [K05199]
- GRIA4 (102513507): glutamate receptor 4 isoform X2 [K05200]
- GRIN1 (102506181): glutamate receptor ionotropic, NMDA 1 isoform X1 [K05208]
- GRIN2A (102503788): glutamate receptor ionotropic, NMDA 2A [K05209]
- GRIN2B (102517500): glutamate receptor ionotropic, NMDA 2B [K05210]
- GRIN2C (102516268): glutamate receptor ionotropic, NMDA 2C isoform X1 [K05211]
- GRIN2D (102522985): glutamate receptor ionotropic, NMDA 2D isoform X1 [K05212]
- GRIN3A (102518378): glutamate receptor ionotropic, NMDA 3A [K05213]
- GRIN3B (106731162): glutamate receptor ionotropic, NMDA 3B [K05214]
- EDN3 (102516158): endothelin-3 isoform X1 [K05227]
- POMC (102516898): pro-opiomelanocortin [K05228]
- NPY (102511452): pro-neuropeptide Y [K05232]
- SST (102513918): somatostatin [K05237]
- OXT (116657797): oxytocin-neurophysin 1 [K05243]
- FSHB (102510059): follitropin subunit beta [K05250]
- TSHB (102511444): thyrotropin subunit beta [K05251]
- GHRL (102512875): ghrelin [K05254]
- CRH (102512979): corticotropin-releasing hormone [K05256]
- GIP (102512891): gastric inhibitory polypeptide [K05258]
- GCG (102519119): glucagon [K05259]
- ADCYAP1 (102510668): pituitary adenylate cyclase-activating polypeptide [K05262]
- VIP (102520452): vasoactive intestinal peptide [K05264]
- ABCC4 (102519915): multidrug resistance-associated protein 4 isoform X1 [K05673]
- AFDN (102514304): LOW QUALITY PROTEIN: afadin [K05702]
- VAV2 (102509705): guanine nucleotide exchange factor VAV2 isoform X1 [K05730]
- VAV1 (102511438): proto-oncogene vav [K05730]
- VAV3 (102518740): LOW QUALITY PROTEIN: guanine nucleotide exchange factor VAV3 [K05730]
- SLC9A1 (102517893): sodium/hydrogen exchanger 1 [K05742]
- DRD5 (102507551): D(1B) dopamine receptor [K05840]
- ATP2B4 (102511780): plasma membrane calcium-transporting ATPase 4 isoform X1 [K05850; EC 7.2.2.10]
- ATP2B2 (102511904): plasma membrane calcium-transporting ATPase 2 isoform X1 [K05850; EC 7.2.2.10]
- ATP2B1 (102514915): plasma membrane calcium-transporting ATPase 1 isoform X1 [K05850; EC 7.2.2.10]
- ATP2B3 (102519924): plasma membrane calcium-transporting ATPase 3 [K05850; EC 7.2.2.10]
- PLN (102523595): cardiac phospholamban [K05852]
- ATP2A2 (102506121): LOW QUALITY PROTEIN: sarcoplasmic/endoplasmic reticulum calcium ATPase 2 [K05853; EC 7.2.2.10]
- ATP2A1 (102507440): LOW QUALITY PROTEIN: sarcoplasmic/endoplasmic reticulum calcium ATPase 1 [K05853; EC 7.2.2.10]
- ATP2A3 (102513364): sarcoplasmic/endoplasmic reticulum calcium ATPase 3 isoform X1 [K05853; EC 7.2.2.10]
- PLCE1 (102519191): LOW QUALITY PROTEIN: 1-phosphatidylinositol 4,5-bisphosphate phosphodiesterase epsilon-1 [K05860; EC 3.1.4.11]
- CAMK4 (102503715): calcium/calmodulin-dependent protein kinase type IV [K05869; EC 2.7.11.17]
- CREB1 (102508765): cyclic AMP-responsive element-binding protein 1 isoform X1 [K05870]
- PTCH1 (102517641): protein patched homolog 1 isoform X1 [K06225]
- GLI3 (102509012): LOW QUALITY PROTEIN: transcriptional activator GLI3 [K06230]
- HHIP (102513186): hedgehog-interacting protein [K06231]
- PPP1CA (102505354): serine/threonine-protein phosphatase PP1-alpha catalytic subunit [K06269; EC 3.1.3.16]
- PPP1CB (102520782): serine/threonine-protein phosphatase PP1-beta catalytic subunit [K06269; EC 3.1.3.16]
- PPP1CC (102522874): serine/threonine-protein phosphatase PP1-gamma catalytic subunit isoform X1 [K06269; EC 3.1.3.16]
- PPP1R12A (102511361): protein phosphatase 1 regulatory subunit 12A isoform X5 [K06270]
- 102520149: hormone-sensitive lipase [K07188; EC 3.1.1.79]
- PPARA (102517671): LOW QUALITY PROTEIN: peroxisome proliferator-activated receptor alpha [K07294]
- RRAS (102517735): ras-related protein R-Ras [K07829]
- RRAS2 (102522438): ras-related protein R-Ras2 [K07830]
- RAP1B (102524037): ras-related protein Rap-1b [K07836]
- RAC2 (102519112): ras-related C3 botulinum toxin substrate 2 isoform X1 [K07860]
- RAC3 (102508710): ras-related C3 botulinum toxin substrate 3 isoform X1 [K07861]
- RAPGEF3 (102524040): Rap guanine nucleotide exchange factor 3 [K08014]
- ADCY1 (102517882): LOW QUALITY PROTEIN: adenylate cyclase type 1 [K08041; EC 4.6.1.1]
- ADCY2 (102510993): adenylate cyclase type 2 isoform X1 [K08042; EC 4.6.1.1]
- ADCY3 (102512950): adenylate cyclase type 3 isoform X1 [K08043; EC 4.6.1.1]
- ADCY4 (102524031): adenylate cyclase type 4 isoform X1 [K08044; EC 4.6.1.1]
- ADCY5 (102503785): adenylate cyclase type 5 isoform X1 [K08045; EC 4.6.1.1]
- ADCY6 (102519611): adenylate cyclase type 6 isoform X1 [K08046; EC 4.6.1.1]
- ADCY7 (102524614): adenylate cyclase type 7 isoform X1 [K08047; EC 4.6.1.1]
- ADCY8 (102521259): adenylate cyclase type 8 isoform X1 [K08048; EC 4.6.1.1]
- ADCY9 (102505261): LOW QUALITY PROTEIN: adenylate cyclase type 9 [K08049; EC 4.6.1.1]
- HCAR1 (102518981): hydroxycarboxylic acid receptor 1 [K08401]
- 102519215: hydroxycarboxylic acid receptor 2 [K08402]
- GPR119 (102511597): glucose-dependent insulinotropic receptor [K08424]
- 102510789: lutropin subunit beta [K08521]
- CGA (102519852): glycoprotein hormones alpha chain [K08522]
- CREB5 (102514154): cyclic AMP-responsive element-binding protein 5 isoform X2 [K09047]
- CREB3L2 (102510171): cyclic AMP-responsive element-binding protein 3-like protein 2 [K09048]
- CREB3 (102510394): LOW QUALITY PROTEIN: cyclic AMP-responsive element-binding protein 3 [K09048]
- CREB3L3 (102511454): cyclic AMP-responsive element-binding protein 3-like protein 3 isoform X1 [K09048]
- CREB3L4 (102516586): cyclic AMP-responsive element-binding protein 3-like protein 4 isoform X2 [K09048]
- CREB3L1 (102516625): cyclic AMP-responsive element-binding protein 3-like protein 1 [K09048]
- SUCNR1 (102513947): succinate receptor 1 [K10042]
- 102504883: adenylate cyclase type 10 isoform X9 [K11265; EC 4.6.1.1]
- ADCY10 (102505256): adenylate cyclase type 10 [K11265; EC 4.6.1.1]
- TNNI3 (102512551): troponin I, cardiac muscle isoform X1 [K12044]
- NPPA (102505165): natriuretic peptides A [K12334]
- ARAP3 (102511883): arf-GAP with Rho-GAP domain, ANK repeat and PH domain-containing protein 3 isoform X1 [K12490]
- MYL9 (102517225): myosin regulatory light polypeptide 9 [K12755]
- PDE4C (102505832): cAMP-specific 3',5'-cyclic phosphodiesterase 4C isoform X1 [K13293; EC 3.1.4.53]
- PDE4D (102507766): cAMP-specific 3',5'-cyclic phosphodiesterase 4D isoform X2 [K13293; EC 3.1.4.53]
- PDE4A (102514131): cAMP-specific 3',5'-cyclic phosphodiesterase 4A isoform X4 [K13293; EC 3.1.4.53]
- PDE4B (102521039): LOW QUALITY PROTEIN: cAMP-specific 3',5'-cyclic phosphodiesterase 4B [K13293; EC 3.1.4.53]
- PDE3B (102503956): LOW QUALITY PROTEIN: cGMP-inhibited 3',5'-cyclic phosphodiesterase B [K13296; EC 3.1.4.17]
- FXYD1 (102522483): phospholemman isoform X1 [K13360]
- PPP1R1B (102521119): protein phosphatase 1 regulatory subunit 1B [K15494]
- ORAI1 (102503461): calcium release-activated calcium channel protein 1 [K16056]
- EDN1 (102508685): endothelin-1 [K16366]
- EDN2 (102522179): endothelin-2 [K16367]
- GLI1 (102516703): zinc finger protein GLI1 isoform X1 [K16797]
- ROCK2 (102512572): rho-associated protein kinase 2 isoform X1 [K17388; EC 2.7.11.39]
- SOX9 (102516238): transcription factor SOX9 (SOX group E) [K18435]
- PDE10A (102522914): cAMP and cAMP-inhibited cGMP 3',5'-cyclic phosphodiesterase 10A isoform X1 [K18438; EC 3.1.4.17, 3.1.4.35]
- PDE3A (102508695): cGMP-inhibited 3',5'-cyclic phosphodiesterase A isoform X1 [K19021; EC 3.1.4.17]
- POPDC1 (102504560): blood vessel epicardial substance isoform X2 [K21108]
- GPHA2 (102521063): glycoprotein hormone alpha-2 [K25483]
- GPHB5 (102522161): glycoprotein hormone beta-5 [K25484]
- POPDC2 (102504035): popeye domain-containing protein 2 [K26206]
- POPDC3 (102504301): popeye domain-containing protein 3 [K26207]

The pathway described above: cAMP signaling pathway - Camelus ferus (Wild Bactrian camel)
KEGG pathway cfr04024
Class: Environmental Information Processing > Signal transduction

cAMP is one of the most common and universal second messengers, and its formation is promoted by adenylyl cyclase (AC) activation after ligation of G protein-coupled receptors (GPCRs) by ligands including hormones, neurotransmitters, and other signaling molecules. cAMP regulates pivotal physiologic processes including metabolism, secretion, calcium homeostasis, muscle contraction, cell fate, and gene transcription. cAMP acts directly on three main targets: protein kinase A (PKA), the exchange protein activated by cAMP (Epac), and cyclic nucleotide-gated ion channels (CNGCs). PKA modulates, via phosphorylation, a number of cellular substrates, including transcription factors, ion channels, transporters, exchangers, intracellular Ca2+ -handling proteins, and the contractile machinery. Epac proteins function as guanine nucleotide exchange factors (GEFs) for both Rap1 and Rap2. Various effector proteins, including adaptor proteins implicated in modulation of the actin cytoskeleton, regulators of G proteins of the Rho family, and phospholipases, relay signaling downstream from Rap.
